A KEGG organism pathway
Organism: Streptococcus pseudoporcinus (Prokaryotes > Bacteria > Bacilli > Streptococcus)
The steps and any description are KEGG's general ones. This genome's genes are matched to them by orthology.

Genes
polC_3 (NCTC13786_01442): exonuclease [K02342; EC 2.7.7.7]
dnaE (NCTC13786_00310): DNA polymerase III DnaE [K02337; EC 2.7.7.7]
polC_1 (NCTC13786_00894): DNA polymerase III PolC [K03763; EC 2.7.7.7]
polC_2 (NCTC13786_00895): DNA polymerase III PolC [K03763; EC 2.7.7.7]
dnaH (NCTC13786_00636): DNA polymerase III subunit gamma/tau [K02343; EC 2.7.7.7]
holB (NCTC13786_01745): DNA polymerase III subunit delta' [K02341; EC 2.7.7.7]
holA (NCTC13786_00661): DNA polymerase III subunit delta [K02340; EC 2.7.7.7]
dnaN (NCTC13786_01205): DNA polymerase III subunit beta [K02338; EC 2.7.7.7]
dnaC (NCTC13786_01239): replicative DNA helicase [K02314; EC 5.6.2.3]
dnaG_1 (NCTC13786_02002): DNA primase [K02316; EC 2.7.7.101]
ssb_1 (NCTC13786_01048): single-stranded DNA-binding protein [K03111]
ssb_2 (NCTC13786_01489): single strand binding protein [K03111]
rnhB (NCTC13786_00234): ribonuclease HII [K03470; EC 3.1.26.4]
rnhC (NCTC13786_01481): ribonuclease HIII [K03471; EC 3.1.26.4]
polA (NCTC13786_01335): DNA polymerase I [K02335; EC 2.7.7.7]
ligA (NCTC13786_01974): NAD-dependent DNA ligase LigA [K01972; EC 6.5.1.2]

The pathway described above: DNA replication - Streptococcus pseudoporcinus
KEGG pathway spsu03030
Class: Genetic Information Processing > Replication and repair
